Phosphatidylethanolamine biosynthesis in Snodgrassella communis

Class: Phospholipid metabolism. Proteins placed by automatic annotation (unreviewed entries).

Sub-pathway: phosphatidylethanolamine from CDP-diacylglycerol
Step 2 of 2: phosphatidylserine decarboxylase (EC 4.1.1.65). Genes: psd (SALWKB29_0124, A0A836MSJ9)
  a 1,2-diacyl-sn-glycero-3-phospho-L-serine + H(+) = a 1,2-diacyl-sn-glycero-3-phosphoethanolamine + CO2 [RHEA:20828]
